Organism: Cucumis sativus
Source: MapMan bin assignment (MapMan store resource 536)

Genes assigned to this bin (1):
- csav3_7g026800

MapMan bin: Cell division > cell cycle organisation > sister chromatid separation > cohesin regulator complex > component SMC1/TTN8
Identifier: 13.2.5.1.1
Parent bin: Cell division > cell cycle organisation > sister chromatid separation > cohesin regulator complex
